Prephenate biosynthesis in Eisenbergiella massiliensis

Class: Metabolic intermediate biosynthesis. Proteins placed by automatic annotation (unreviewed entries).

Sub-pathway: prephenate from chorismate
Step 1 of 1: chorismate mutase (EC 5.4.99.5); prephenate dehydratase (EC 4.2.1.51). Genes: DXC51_22045 (A0A3E3HYF5)
  chorismate = prephenate [RHEA:13897]
  prephenate + H(+) = 3-phenylpyruvate + CO2 + H2O [RHEA:21648]
